GMP biosynthesis in Spheniscus mendiculus

Class: Purine metabolism. Proteins placed by automatic annotation (unreviewed entries).

Sub-pathway: GMP from XMP (L-Gln route)
Step 1 of 1: GMP synthase (glutamine-hydrolyzing) (EC 6.3.5.2). Genes: GMPS (FQV24_0003718, A0A8J4IMH3)
  XMP + L-glutamine + ATP + H2O = GMP + L-glutamate + AMP + diphosphate + 2 H(+) [RHEA:11680]
